# Pyruvate metabolism - Myxococcus sp. MxC21-1
KEGG pathway myx00620
Organism: Myxococcus sp. MxC21-1 (Prokaryotes > Bacteria > Myxococcota > Myxococcus)
Projected from a reference pathway through KEGG orthologs, so not all of it need apply to this organism.
Class: Metabolism > Carbohydrate metabolism

## Pyruvate oxidation, pyruvate => acetyl-CoA (module M00307, complete in this genome)
1. Pyruvate + Thiamin diphosphate => 2-(alpha-Hydroxyethyl)thiamine diphosphate. Pyruvate + Thiamin diphosphate <=> 2-(alpha-Hydroxyethyl)thiamine diphosphate + CO2 (R00014, EC 1.2.4.1). Catalysed by pyruvate dehydrogenase E1 component subunit alpha: pdhA (QEG98_14135); pyruvate dehydrogenase E1 component subunit beta: QEG98_14140.
2. 2-(alpha-Hydroxyethyl)thiamine diphosphate + Enzyme N6-(lipoyl)lysine <=> [Dihydrolipoyllysine-residue acetyltransferase] S-acetyldihydrolipoyllysine + Thiamin diphosphate (R03270, EC 1.2.4.1). Catalysed by pyruvate dehydrogenase E1 component subunit alpha: pdhA; pyruvate dehydrogenase E1 component subunit beta: QEG98_14140.
3. [Dihydrolipoyllysine-residue acetyltransferase] S-acetyldihydrolipoyllysine <=> Acetyl-CoA + Enzyme N6-(dihydrolipoyl)lysine. Acetyl-CoA + Enzyme N6-(dihydrolipoyl)lysine <=> CoA + [Dihydrolipoyllysine-residue acetyltransferase] S-acetyldihydrolipoyllysine (R02569, EC 2.3.1.12). Catalysed by pyruvate dehydrogenase E2 component (dihydrolipoyllysine-residue acetyltransferase): QEG98_14150, QEG98_22520.
  Alternative to steps 1-3: Pyruvate => Acetyl-CoA. Pyruvate + CoA + NAD+ <=> Acetyl-CoA + CO2 + NADH + H+ (R00209, EC 1.2.1.104). Catalysed by pyruvate dehydrogenase E1 component subunit alpha: pdhA; pyruvate dehydrogenase E1 component subunit beta: QEG98_14140; dihydrolipoyl dehydrogenase: lpdA (QEG98_22530); pyruvate dehydrogenase E2 component (dihydrolipoyllysine-residue acetyltransferase): QEG98_14150, QEG98_22520.
4. Enzyme N6-(dihydrolipoyl)lysine <=> Enzyme N6-(lipoyl)lysine. Enzyme N6-(dihydrolipoyl)lysine + NAD+ <=> Enzyme N6-(lipoyl)lysine + NADH + H+ (R07618, EC 1.8.1.4). Catalysed by dihydrolipoyl dehydrogenase: lpdA.

## CAM (Crassulacean acid metabolism), dark (module M00168, complete in this genome)
1. Phosphoenolpyruvate + CO2 => Oxaloacetate. Orthophosphate + Oxaloacetate <=> H2O + Phosphoenolpyruvate + CO2 (R00345, EC 4.1.1.31). Catalysed by phosphoenolpyruvate carboxylase: QEG98_24665.
2. Oxaloacetate <=> (S)-Malate. (S)-Malate + NAD+ <=> Oxaloacetate + NADH + H+ (R00342, EC 1.1.1.37). Catalysed by malate dehydrogenase: mdh (QEG98_18970).

## Further reactions
  Pyruvate <=> Phosphoenolpyruvate. ATP + Pyruvate + H2O <=> AMP + Phosphoenolpyruvate + Orthophosphate (R00199, EC 2.7.9.2). Catalysed by pyruvate, water dikinase: ppsA (QEG98_37980).
  Phosphoenolpyruvate => Pyruvate. ATP + Pyruvate <=> ADP + Phosphoenolpyruvate (R00200, EC 2.7.1.40). Catalysed by pyruvate kinase: pyk (QEG98_18840), pyk (QEG98_35205).
  Acetyl phosphate => Acetate. Acetyl phosphate + H2O <=> Acetate + Orthophosphate (R00317, EC 3.6.1.7). Catalysed by acylphosphatase: QEG98_30960.
  Acetate <=> Acetyl adenylate. ATP + Acetate <=> Diphosphate + Acetyl adenylate (R00316, EC 6.2.1.1). Catalysed by acetyl-CoA synthetase: QEG98_05475, acs (QEG98_13615), acs (QEG98_32170).
  Acetyl adenylate <=> Acetyl-CoA. Acetyl adenylate + CoA <=> AMP + Acetyl-CoA (R00236, EC 6.2.1.1). Catalysed by acetyl-CoA synthetase: QEG98_05475, acs.
  Acetyl-CoA => Acetoacetyl-CoA. 2 Acetyl-CoA <=> CoA + Acetoacetyl-CoA (R00238, EC 2.3.1.9). Catalysed by acetyl-CoA C-acetyltransferase: QEG98_20265, QEG98_39135.
  Acetyl-CoA => (S)-Malate. (S)-Malate + CoA <=> Acetyl-CoA + H2O + Glyoxylate (R00472, EC 2.3.3.9). Catalysed by malate synthase: aceB (QEG98_35940).
  Pyruvate => Oxaloacetate. ATP + Pyruvate + HCO3- <=> ADP + Orthophosphate + Oxaloacetate (R00344, EC 6.4.1.1). Catalysed by pyruvate carboxylase: QEG98_20765.
  Pyruvate => Acetate. Pyruvate + Ubiquinone + H2O <=> Acetate + Ubiquinol + CO2 (R03145, EC 1.2.5.1). Catalysed by pyruvate dehydrogenase (quinone): QEG98_20635.
  Acetyl-CoA => Malonyl-CoA. ATP + Acetyl-CoA + HCO3- <=> ADP + Orthophosphate + Malonyl-CoA (R00742, EC 6.4.1.2). Catalysed by acetyl-CoA carboxylase, biotin carboxylase subunit: accC (QEG98_06390), QEG98_30710, accC (QEG98_31680); acetyl-CoA carboxylase carboxyl transferase subunit alpha: QEG98_21560; acetyl-CoA carboxylase carboxyl transferase subunit beta: accD (QEG98_14350); acetyl-CoA carboxylase biotin carboxyl carrier protein: QEG98_30705, accB (QEG98_31685).
  (R)-Lactate <=> Pyruvate. (R)-Lactate + NAD+ <=> Pyruvate + NADH + H+ (R00704, EC 1.1.1.28). Catalysed by D-lactate dehydrogenase: QEG98_40110.
  Phosphoenolpyruvate => Pyruvate. Nucleoside triphosphate + Pyruvate <=> NDP + Phosphoenolpyruvate (R02320, EC 2.7.1.40). Catalysed by pyruvate kinase: pyk.
  Oxaloacetate <=> Phosphoenolpyruvate. GTP + Oxaloacetate <=> GDP + Phosphoenolpyruvate + CO2 (R00431, EC 4.1.1.32). Catalysed by phosphoenolpyruvate carboxykinase (GTP): QEG98_07060.
  Oxaloacetate <=> Phosphoenolpyruvate. ITP + Oxaloacetate <=> IDP + Phosphoenolpyruvate + CO2 (R00726, EC 4.1.1.32). Catalysed by phosphoenolpyruvate carboxykinase (GTP): QEG98_07060.
  (S)-Malate <=> Fumarate. (S)-Malate <=> Fumarate + H2O (R01082, EC 4.2.1.2). Catalysed by fumarate hydratase, class I: QEG98_16930; fumarate hydratase, class II: fumC (QEG98_35930).
  Ethanol <=> Acetaldehyde. Ethanol + NADP+ <=> Acetaldehyde + NADPH + H+ (R00746, EC 1.1.1.2). Catalysed by alcohol dehydrogenase (NADP+): QEG98_34505, QEG98_40955.
  Acetaldehyde <=> Acetate. Acetaldehyde + NAD+ + H2O <=> Acetate + NADH + H+ (R00710, EC 1.2.1.3). Catalysed by aldehyde dehydrogenase (NAD+): QEG98_03660, QEG98_03665, QEG98_39125; alcohol / (R,R)-butanediol / aldehyde dehydrogenase: QEG98_37985.
  Acetaldehyde <=> Acetate. Acetaldehyde + NADP+ + H2O <=> Acetate + NADPH + H+ (R00711, EC 1.2.1.-). Catalysed by aldehyde dehydrogenase: QEG98_27350.
  Ethanol <=> Acetaldehyde. Ethanol + NAD+ <=> Acetaldehyde + NADH + H+ (R00754, EC 1.1.1.1). Catalysed by S-(hydroxymethyl)glutathione dehydrogenase / alcohol dehydrogenase: QEG98_39680; alcohol dehydrogenase, propanol-preferring: QEG98_02770; alcohol / (R,R)-butanediol / aldehyde dehydrogenase: QEG98_37985.
  (R)-S-Lactoylglutathione <=> Methylglyoxal. (R)-S-Lactoylglutathione <=> Glutathione + Methylglyoxal (R02530, EC 4.4.1.5). Catalysed by lactoylglutathione lyase: gloA (QEG98_02885), QEG98_19160.

## Modules complete in this genome
  CAM (Crassulacean acid metabolism), dark (M00168)
  Pyruvate oxidation, pyruvate => acetyl-CoA (M00307)
